One subsystem of EMBL GEMs Roseisalinus antarcticus CECT 7023, a genome-scale metabolic model of Roseisalinus antarcticus CECT 7023: 3 reactions and 3 genes.
The model file names no subsystems; reactions are grouped by the subsystem or pathway that their identifiers have in BiGG, VMH, KEGG or MetaCyc, so a group may be only a fragment of its pathway.

1. Adenosine 5'-phosphosulfate reductase;, EC 1.8.4.10
   Adenosine 5'-phosphosulfate + Reduced thioredoxin -> AMP + 2 H+ + Sulfite + Oxidized thioredoxin  (cytosol)
   Genes: WP_085879259.1

2. Sulfite reductase (NADPH2), EC 1.8.1.2
   5 H+ + 3 NADPH + Sulfite -> 3 H2O + Hydrogen sulfide + 3 NADP+  (cytosol)
   Genes: WP_085879258.1 and WP_085881314.1

3. Metanesulfonate reductase  NADPH2, EC 1.8.2.2
   3 H2O + 3 NADP+ + Methanethiol <-> 4 H+ + Methanesulfonate + 3 NADPH  (cytosol)

Subsystem: Sulfur metabolism